L-phenylalanine biosynthesis in Allorhizobium ampelinum S4

Class: Amino-acid biosynthesis. Proteins placed by automatic annotation (unreviewed entries).

Sub-pathway: phenylpyruvate from prephenate
Step 1 of 1: prephenate dehydratase (EC 4.2.1.51). Genes: pheA (Avi_0105, B9JY25)
  prephenate + H(+) = 3-phenylpyruvate + CO2 + H2O [RHEA:21648]
